# Homologous recombination - Cutibacterium equinum
KEGG pathway cequ03440
Organism: Cutibacterium equinum (Prokaryotes > Bacteria > Actinomycetota > Cutibacterium)
The steps and any description are KEGG's general ones. This genome's genes are matched to them by orthology.
Class: Genetic Information Processing > Replication and repair

Homologous recombination (HR) is essential for the accurate repair of DNA double-strand breaks (DSBs), potentially lethal lesions. HR takes place in the late S-G2 phase of the cell cycle and involves the generation of a single-stranded region of DNA, followed by strand invasion, formation of a Holliday junction, DNA synthesis using the intact strand as a template, branch migration and resolution. It is investigated that RecA/Rad51 family proteins play a central role. The breast cancer susceptibility protein Brca2 and the RecQ helicase BLM (Bloom syndrome mutated) are tumor suppressors that maintain genome integrity, at least in part, through HR.

Genes
* O6R08_07390: single-stranded DNA-binding protein [K03111]
* O6R08_10635: single-stranded DNA-binding protein [K03111]
* recF (O6R08_11225): DNA replication/repair protein RecF [K03629]
* recO (O6R08_04200): DNA repair protein RecO [K03584]
* recR (O6R08_00895): recombination mediator RecR [K06187]
* recA (O6R08_04535): recombinase RecA [K03553]
* polA (O6R08_03580): DNA polymerase I [K02335; EC 2.7.7.7]
* ruvA (O6R08_05170): Holliday junction branch migration protein RuvA [K03550]
* ruvB (O6R08_05175): Holliday junction branch migration DNA helicase RuvB [K03551; EC 5.6.2.4]
* ruvC (O6R08_05165): crossover junction endodeoxyribonuclease RuvC [K01159; EC 3.1.21.10]
* O6R08_06700: ATP-dependent DNA helicase RecG [K03655; EC 5.6.2.4]
* O6R08_05900: UvrD-helicase domain-containing protein [K03582; EC 3.1.11.5]
* O6R08_05895: exodeoxyribonuclease V subunit gamma [K03583; EC 3.1.11.5]
* recD (O6R08_05905): exodeoxyribonuclease V subunit alpha [K03581; EC 3.1.11.5]
* dnaE (O6R08_05125): DNA polymerase III subunit alpha [K02337; EC 2.7.7.7]
* dnaN (O6R08_11215): DNA polymerase III subunit beta [K02338; EC 2.7.7.7]
* O6R08_00885: DNA polymerase III subunit gamma and tau [K02343; EC 2.7.7.7]
* holA (O6R08_03970): DNA polymerase III subunit delta [K02340; EC 2.7.7.7]
* O6R08_01065: DNA polymerase III subunit delta' [K02341; EC 2.7.7.7]
* O6R08_03320: DEDD exonuclease domain-containing protein [K02342; EC 2.7.7.7]
* O6R08_07850: 3'-5' exonuclease [K02342; EC 2.7.7.7]
* O6R08_05355: primosomal protein N' [K04066; EC 5.6.2.4]
